Clusters of the STRING functional association network
Organism: Schizosaccharomyces cryophilus OY26

DNA replication preinitiation complex, and Replication fork protection complex: SPOG_01078, SPOG_00854, SPOG_04301, SPOG_01520, SPOG_01545, SPOG_03259, SPOG_04805, SPOG_03770, SPOG_02969, SPOG_02744, SPOG_04026, SPOG_04180, MCM7, SPOG_02784, SPOG_04318, SPOG_03466, SPOG_02443, SPOG_03124, SPOG_02790, SPOG_00661, SPOG_02572, SPOG_04479, SPOG_03140
Double-strand break repair via break-induced replication, and Replication fork protection complex: SPOG_01078, SPOG_04301, SPOG_01520, SPOG_03259, SPOG_04805, SPOG_03770, SPOG_02969, SPOG_04026, SPOG_04180, MCM7, SPOG_04318, SPOG_03466, SPOG_02443, SPOG_02790, SPOG_02572, SPOG_04479, SPOG_03140
Double-strand break repair via break-induced replication, and GINS complex protein: SPOG_01078, SPOG_04301, SPOG_01520, SPOG_03259, SPOG_04805, SPOG_03770, SPOG_02969, SPOG_04026, MCM7, SPOG_04318, SPOG_03466, SPOG_03140
MCM domain: SPOG_01078, SPOG_04301, SPOG_03259, SPOG_03770, MCM7, SPOG_03466, SPOG_03140
CDC6 association with the ORC:origin complex: SPOG_02850, SPOG_01402, SPOG_01281, SPOG_04030, SPOG_04194, SPOG_02145
Single strand break repair, and Non-homologous end-joining: SPOG_03402, SPOG_04458, SPOG_02405, SPOG_00627, SPOG_00174, SPOG_01958, SPOG_03246, SPOG_03375, SPOG_02451, SPOG_02862, SPOG_04044
Response to X-ray, and DNA ligase IV complex: SPOG_00627, SPOG_01958, SPOG_03246, SPOG_03375, SPOG_02451
Mitotic Telophase/Cytokinesis, and Smc5-Smc6 complex: SPOG_04332, SPOG_00959, SPOG_03355, SPOG_03454, SPOG_00930, SPOG_00599, SPOG_00714, SPOG_00055, SPOG_00064, SPOG_00129, SPOG_00504, SPOG_04214, SPOG_04524, SPOG_02743, SPOG_03877, SPOG_02481, SPOG_00862, SPOG_00851, SPOG_00847, SPOG_00777, SPOG_04010, SPOG_00204, SPOG_02130, SPOG_02952
Mitotic Telophase/Cytokinesis, and Condensin complex: SPOG_03454, SPOG_00599, SPOG_00714, SPOG_00055, SPOG_00064, SPOG_00129, SPOG_00504, SPOG_04214, SPOG_04524, SPOG_02743, SPOG_02481, SPOG_00851, SPOG_04010, SPOG_02130, SPOG_02952
Mitotic cohesin complex: SPOG_00599, SPOG_00064, SPOG_00129, SPOG_00504, SPOG_02130
Condensin complex: SPOG_03454, SPOG_04214, SPOG_02743, SPOG_02481, SPOG_02952
Smc5-Smc6 complex: SPOG_00959, SPOG_03355, SPOG_03877, SPOG_00862, SPOG_00847, SPOG_00777
DNA-(apurinic or apyrimidinic site) endonuclease activity, and DNA N-glycosylase activity: UNG1, SPOG_04345, SPOG_00633, SPOG_00472, SPOG_04774
Mixed, incl. Negative regulation of protein localization, and Folate biosynthesis: SPOG_02345, SPOG_03340, SPOG_01030, SPOG_01196, SPOG_01201, SPOG_00814, SPOG_01251, SPOG_00783, SPOG_04931, SPOG_02316, SPOG_00540, SPOG_02512, SPOG_02198, SPOG_04037, SPOG_04171, SPOG_01377, SPOG_01397, SPOG_03681, SPOG_03304, SPOG_00822, SPOG_00456, SPOG_03612, SPOG_04084
Mixed, incl. Removal of the Flap Intermediate, and Double-strand break repair via synthesis-dependent strand annealing: SPOG_03442, SPOG_01210, SPOG_04942, SPOG_04218, SPOG_01380, SPOG_01455, SPOG_03313, SPOG_03553, SPOG_00163, SPOG_03524, SPOG_00941, SPOG_01186, SPOG_00824, SPOG_00693, SPOG_05677, SPOG_00570, SPOG_01815, SPOG_02327, SPOG_02421, SPOG_02499, SPOG_04584, SPOG_05708, SPOG_00203, SPOG_00248, SPOG_00287, SPOG_01965, GET3, SPOG_03757, SPOG_02829, SPOG_04557, SPOG_04186, SPOG_05730, SPOG_03300, SPOG_00690, SPOG_05143, SPOG_04884, SPOG_02339, SPOG_02433, SPOG_02191, SPOG_03380, SPOG_02836, SPOG_00832, TRM5, SPOG_00042, SPOG_05751, SPOG_01833
Mixed, incl. Removal of the Flap Intermediate, and FANCM-MHF complex: SPOG_04942, SPOG_04218, SPOG_01455, SPOG_03553, SPOG_00163, SPOG_01186, SPOG_00693, SPOG_05677, SPOG_00570, SPOG_01815, SPOG_02421, SPOG_02499, SPOG_04584, SPOG_05708, SPOG_00203, SPOG_00287, SPOG_03757, SPOG_04186, SPOG_05730, SPOG_05143, SPOG_04884, SPOG_02339, SPOG_02433, SPOG_02836, SPOG_00832, TRM5, SPOG_00042, SPOG_05751
Mixed, incl. Removal of the Flap Intermediate, and FANCM-MHF complex: SPOG_04942, SPOG_01455, SPOG_00163, SPOG_01186, SPOG_00570, SPOG_01815, SPOG_02421, SPOG_02499, SPOG_04584, SPOG_05708, SPOG_00203, SPOG_04186, SPOG_05730, SPOG_05143, SPOG_04884, SPOG_02433, SPOG_02836, SPOG_00832, TRM5, SPOG_00042
Removal of the Flap Intermediate, and FANCM-MHF complex: SPOG_04942, SPOG_01455, SPOG_00163, SPOG_01186, SPOG_01815, SPOG_02499, SPOG_04584, SPOG_05708, SPOG_04186, SPOG_05730, SPOG_05143, SPOG_02433, SPOG_02836, SPOG_00832, SPOG_00042
FANCM-MHF complex, and DNA replication factor A complex: SPOG_04942, SPOG_01455, SPOG_00163, SPOG_02499, SPOG_02433, SPOG_02836, SPOG_00832
Mixed, incl. Fungal specific transcription factor domain, and Folate biosynthesis: SPOG_01030, SPOG_01196, SPOG_01201, SPOG_01251, SPOG_04931, SPOG_02316, SPOG_02198, SPOG_04037, SPOG_04171, SPOG_01377, SPOG_03304, SPOG_03612
DNA integration, and Glycosyl hydrolase family 71: SPOG_01815, SPOG_05708, SPOG_04186, SPOG_05730, SPOG_05143
Mixed, incl. RNA splicing, via transesterification reactions with guanosine as nucleophile, and RAF-independent MAPK1/3 activation: SPOG_01196, SPOG_04931, SPOG_02316, SPOG_04037, SPOG_03304, SPOG_03612
Mixed, incl. i-AAA complex, and Met-10+ like-protein: SPOG_00570, SPOG_02421, SPOG_00203, SPOG_04884, TRM5
Mixed, incl. GET complex, and Rix1 complex: SPOG_03442, SPOG_01210, SPOG_01380, SPOG_03313, SPOG_03524, SPOG_00941, SPOG_00824, SPOG_02327, SPOG_00248, SPOG_01965, GET3, SPOG_02829, SPOG_04557, SPOG_03300, SPOG_00690, SPOG_02191, SPOG_03380, SPOG_01833
Mixed, incl. Rix1 complex, and deSUMOylase activity: SPOG_03442, SPOG_01210, SPOG_01380, SPOG_03313, SPOG_00941, SPOG_02327, SPOG_00248, SPOG_02829, SPOG_04557, SPOG_03300, SPOG_00690, SPOG_02191, SPOG_01833
Rix1 complex, and Cleavage in ITS2 between 5.8S rRNA and LSU-rRNA of tricistronic rRNA transcript (SSU-rRNA, 5.8S rRNA, LSU-rRNA): SPOG_03442, SPOG_02327, SPOG_00248, SPOG_03300, SPOG_02191, SPOG_01833
GET complex, and TRC complex: SPOG_03524, SPOG_00824, SPOG_01965, GET3, SPOG_03380
Mitochondrial DNA metabolic process, and DNA double-strand break processing: SPOG_00830, SPOG_04290, SPOG_03793, SPOG_02794, PIF1, SPOG_02678
Monopolar spindle attachment to meiosis I kinetochore, and Mis6-Sim4 complex: SPOG_04282, SPOG_03306, SPOG_00745, SPOG_04275, SPOG_03302, SPOG_03523, SPOG_00935, SPOG_00413, SPOG_04800, SPOG_04725, SPOG_04617, SPOG_04747, SPOG_03876, SPOG_03886, SPOG_03891, SPOG_04499, SPOG_02981, SPOG_04462, SPOG_00958, SPOG_00802, SPOG_04894, SPOG_02583, SPOG_00354, SPOG_00383, SPOG_03755, SPOG_03045, SPOG_02917, SPOG_00037, SPOG_00196, SPOG_01798, SPOG_01917, SPOG_03155
Monopolar spindle attachment to meiosis I kinetochore, and Monopolin complex: SPOG_04282, SPOG_03306, SPOG_04275, SPOG_00935, SPOG_00413, SPOG_04800, SPOG_04725, SPOG_04617, SPOG_04747, SPOG_03876, SPOG_03886, SPOG_03891, SPOG_04499, SPOG_02981, SPOG_04462, SPOG_00958, SPOG_00802, SPOG_00354, SPOG_00383, SPOG_03755, SPOG_02917, SPOG_00037, SPOG_01917, SPOG_03155
NMS complex, and Monopolin complex: SPOG_04282, SPOG_03306, SPOG_04275, SPOG_00935, SPOG_04747, SPOG_03891, SPOG_04499, SPOG_02981, SPOG_00802, SPOG_00354, SPOG_00383, SPOG_02917, SPOG_03155
NMS complex: SPOG_04282, SPOG_03306, SPOG_03891, SPOG_02981, SPOG_00802, SPOG_00383, SPOG_03155
DASH complex: SPOG_00413, SPOG_04800, SPOG_04725, SPOG_04617, SPOG_03886, SPOG_04462, SPOG_00958, SPOG_03755, SPOG_00037, SPOG_01917
Mixed, incl. Permease family, and Aminotransferase class IV: SPOG_01030, SPOG_01201, SPOG_01251, SPOG_02198, SPOG_04171, SPOG_01377
DASH complex: SPOG_04800, SPOG_03886, SPOG_04462, SPOG_00958, SPOG_03755
Mis6-Sim4 complex: SPOG_03302, SPOG_03523, SPOG_04894, SPOG_00196, SPOG_01798
Mixed, incl. Magnesium-dependent protein serine/threonine phosphatase complex, and Iron import into cell: SPOG_00825, SPOG_04360, SPOG_04227, SPOG_01531, SPOG_02564, SPOG_03312, SPOG_03284, SPOG_00883, SPOG_01110, SPOG_01606, SPOG_01805, SPOG_02371, SPOG_00025, SPOG_04559, SPOG_00277, SPOG_01650, SPOG_03973, SPOG_04142, SPOG_04175, SPOG_02148, SPOG_04589, SPOG_03753, SPOG_02888, SPOG_03176, SPOG_02563, SPOG_00403, SPOG_01644, SPOG_01747, SPOG_01352, SPOG_01476, SPOG_03619, SPOG_03510, SPOG_02965, SPOG_00548, SPOG_02480, SPOG_02582, SPOG_04636, SPOG_03657, SPOG_03719, SPOG_03777, SPOG_04507, SPOG_03041, SPOG_02937, SPOG_04202
Mixed, incl. Magnesium-dependent protein serine/threonine phosphatase complex, and Iron import into cell: SPOG_04360, SPOG_01531, SPOG_02564, SPOG_03312, SPOG_03284, SPOG_00883, SPOG_01110, SPOG_01606, SPOG_01805, SPOG_02371, SPOG_00025, SPOG_04559, SPOG_00277, SPOG_01650, SPOG_04142, SPOG_04175, SPOG_02888, SPOG_03176, SPOG_02563, SPOG_00403, SPOG_01644, SPOG_01747, SPOG_01476, SPOG_03619, SPOG_03510, SPOG_02965, SPOG_00548, SPOG_02480, SPOG_02582, SPOG_04636, SPOG_03657, SPOG_03719, SPOG_03777, SPOG_03041, SPOG_02937
Mixed, incl. Magnesium-dependent protein serine/threonine phosphatase complex, and FAR/SIN/STRIPAK complex: SPOG_04360, SPOG_01531, SPOG_03312, SPOG_03284, SPOG_00883, SPOG_01110, SPOG_01805, SPOG_02371, SPOG_00025, SPOG_04559, SPOG_00277, SPOG_04142, SPOG_04175, SPOG_03176, SPOG_00403, SPOG_01747, SPOG_03510, SPOG_02965, SPOG_00548, SPOG_02480, SPOG_02582, SPOG_04636, SPOG_03657, SPOG_03719, SPOG_03777, SPOG_03041, SPOG_02937
Magnesium-dependent protein serine/threonine phosphatase complex, and FAR/SIN/STRIPAK complex: SPOG_04360, SPOG_01531, SPOG_03284, SPOG_00883, SPOG_01110, SPOG_01805, SPOG_02371, SPOG_00025, SPOG_00277, SPOG_04142, SPOG_04175, SPOG_03176, SPOG_00403, SPOG_01747, SPOG_03510, SPOG_02965, SPOG_00548, SPOG_02480, SPOG_04636, SPOG_03657, SPOG_03719, SPOG_03041
